Chloroalkane and chloroalkene degradation - Streptomyces koyangensis
KEGG pathway sky00625
Organism: Streptomyces koyangensis (Prokaryotes > Bacteria > Actinomycetota > Streptomyces)
Projected from a reference pathway through KEGG orthologs, so not all of it need apply to this organism.
Class: Metabolism > Xenobiotics biodegradation and metabolism

Reactions:
* Formaldehyde => Formate. Formaldehyde + NAD+ + H2O <=> Formate + NADH + H+ (R00604, EC 1.2.1.46). Catalysed by glutathione-independent formaldehyde dehydrogenase: D0C37_06005.
* Chloroacetaldehyde => Chloroacetic acid. Chloroacetaldehyde + NAD+ + H2O <=> Chloroacetic acid + NADH + H+ (R05286, EC 1.2.1.3). Catalysed by aldehyde dehydrogenase (NAD+): D0C37_18780, D0C37_21655.
* Chloroacetic acid => Glycolate. Chloroacetic acid + H2O <=> Glycolate + Hydrochloric acid (R05287, EC 3.8.1.2, 3.8.1.3). Catalysed by 2-haloacid dehalogenase: D0C37_14595; haloacetate dehalogenase: D0C37_15070.
* trans-3-Chloro-2-propene-1-ol => trans-3-Chloroallyl aldehyde. trans-3-Chloro-2-propene-1-ol + NAD+ <=> trans-3-Chloroallyl aldehyde + NADH + H+ (R05233, EC 1.1.1.1). Catalysed by S-(hydroxymethyl)glutathione dehydrogenase / alcohol dehydrogenase: D0C37_27575; alcohol dehydrogenase, propanol-preferring: D0C37_15945, adhP (D0C37_30045), D0C37_30730.
* trans-3-Chloroallyl aldehyde => trans-3-Chloroacrylic acid. trans-3-Chloroallyl aldehyde + H2O <=> trans-3-Chloroacrylic acid + 2 H+ (R05237, EC 1.2.1.3). Catalysed by aldehyde dehydrogenase (NAD+): D0C37_18780, D0C37_21655.
* cis-3-Chloro-2-propene-1-ol => cis-3-Chloroallyl aldehyde. cis-3-Chloro-2-propene-1-ol + NAD+ <=> cis-3-Chloroallyl aldehyde + NADH + H+ (R05234, EC 1.1.1.1). Catalysed by S-(hydroxymethyl)glutathione dehydrogenase / alcohol dehydrogenase: D0C37_27575; alcohol dehydrogenase, propanol-preferring: D0C37_15945, adhP, D0C37_30730.
* cis-3-Chloroallyl aldehyde => cis-3-Chloroacrylic acid. cis-3-Chloroallyl aldehyde + H2O <=> cis-3-Chloroacrylic acid + 2 H+ (R05238, EC 1.2.1.3). Catalysed by aldehyde dehydrogenase (NAD+): D0C37_18780, D0C37_21655.

Compounds on the reference map, across all species:
CO2; Acetyl-CoA; Glyoxylate; Formate; Formaldehyde; Acetaldehyde; Glycolate; Oxalate; 3-Oxopropanoate; CO; Ethylene glycol; Acetylene; Dichloromethane; Ethylene; Ethylene oxide; trans-1,3-Dichloropropene; cis-1,3-Dichloropropene; trans-3-Chloro-2-propene-1-ol; cis-3-Chloro-2-propene-1-ol; trans-3-Chloroallyl aldehyde; trans-3-Chloroacrylic acid; cis-3-Chloroacrylic acid; 1,2-Dichloroethane; 2-Chloroethanol; Chloroacetaldehyde; Chloroacetic acid; Tetrachloroethene; Trichloroethene; trans-1,2-Dichloroethene; cis-1,2-Dichloroethene; Vinyl chloride; Trichloroethanol; TCE epoxide; Dichloroacetate; Trichloroacetate; Chloral; cis-3-Chloroallyl aldehyde; 1,1,1-Trichloroethane; 1,1-Dichloroethane; Chloroethane; Chloroethylene oxide; 2-Hydroxyethyl-CoM; 2-Chloro-2-hydroxyethyl-CoM

Related pathways:
* Pyruvate metabolism; Glyoxylate and dicarboxylate metabolism; Methane metabolism
